MapMan bin: Cell wall organisation > hemicellulose > xyloglucan > biosynthesis > 1,2-beta-galactosyltransferase (MUR3-like)
Species: Solanum lycopersicum
Database: MapMan bin assignment (MapMan store resource 539)
Identifier: 21.2.1.1.3
Parent bin: Cell wall organisation > hemicellulose > xyloglucan > biosynthesis

Genes assigned to this bin (1):
- LOC101261703 (probable xyloglucan galactosyltransferase GT11)
